Wybutosine-tRNA(Phe) biosynthesis in Fusarium venenatum

Class: tRNA modification. Proteins placed by automatic annotation (unreviewed entries).

Member: tRNA 4-demethylwyosine synthase (AdoMet-dependent) (EC 4.1.3.44). Genes: A0A2L2TF68
  N(1)-methylguanosine(37) in tRNA(Phe) + pyruvate + S-adenosyl-L-methionine = 4-demethylwyosine(37) in tRNA(Phe) + 5'-deoxyadenosine + L-methionine + CO2 + H2O [RHEA:36347]
Member: tRNA(Phe) (4-demethylwyosine(37)-C(7)) aminocarboxypropyltransferase (EC 2.5.1.114). Genes: A0A2L2TUW8
  4-demethylwyosine(37) in tRNA(Phe) + S-adenosyl-L-methionine = 4-demethyl-7-[(3S)-3-amino-3-carboxypropyl]wyosine(37) in tRNA(Phe) + S-methyl-5'-thioadenosine + H(+) [RHEA:36355]
Member: tRNA(Phe) [7-(3-amino-3-carboxypropyl)wyosine(37)-O]-methyltransferase (EC 2.1.1.290); tRNA(Phe) {7-[3-amino-3-(methoxycarbonyl)propyl]wyosine(37)-N}-methoxycarbonyltransferase (EC 2.3.1.231). Genes: A0A2L2T5D4
  7-[(3S)-3-amino-3-carboxypropyl]wyosine(37) in tRNA(Phe) + S-adenosyl-L-methionine = 7-[(3S)-(3-amino-3-methoxycarbonyl)propyl]wyosine(37) in tRNA(Phe) + S-adenosyl-L-homocysteine [RHEA:36903]
  7-[(3S)-(3-amino-3-methoxycarbonyl)propyl]wyosine(37) in tRNA(Phe) + S-adenosyl-L-methionine + CO2 = wybutosine(37) in tRNA(Phe) + S-adenosyl-L-homocysteine + 2 H(+) [RHEA:37119]
